Organism: Triticum turgidum
Source: MapMan bin assignment (PLAZA 5.0)

Genes assigned to this bin (4):
TRITD4Av1G198770, TRITD4Bv1G008320, TRITD5Av1G182200, TRITD5Bv1G171580

MapMan bin: Cell wall organisation > pectin > homogalacturonan > biosynthesis > GAUT1:GAUT7 galacturonosyltransferase heterodimer > component GAUT1
Identifier: 21.3.1.1.1.1
Parent bin: Cell wall organisation > pectin > homogalacturonan > biosynthesis > GAUT1:GAUT7 galacturonosyltransferase heterodimer
